EMBL GEMs Fibrobacter succinogenes subsp succinogenes S85: Tyrosine, Tryptophan, and Phenylalanine Metabolism
Organism: Fibrobacter succinogenes subsp succinogenes S85
22 reactions and 21 genes.
The model file names no subsystems; reactions are grouped by the subsystem or pathway that their identifiers have in BiGG, VMH, KEGG or MetaCyc, so a group may be only a fragment of its pathway.

1. 3-deoxy-D-arabino-heptulosonate 7-phosphate synthetase (DDPA), EC 2.5.1.54
   D-Erythrose 4-phosphate + H2O + Phosphoenolpyruvate -> 2-Dehydro-3-deoxy-D-arabino-heptonate 7-phosphate + Phosphate  (cytosol)

2. 3-dehydroquinate synthase (DHQS), EC 4.2.3.4
   2-Dehydro-3-deoxy-D-arabino-heptonate 7-phosphate -> 3-Dehydroquinate + Phosphate  (cytosol)
   Genes: WP_014546884.1

3. 3-dehydroquinate dehydratase, irreversible (DHQTi), EC 4.2.1.10
   3-Dehydroquinate -> 3-Dehydroshikimate + H2O  (cytosol)
   Genes: WP_014546255.1

4. Shikimate dehydrogenase (SHK3Dr), EC 1.1.1.282
   3-Dehydroshikimate + H+ + NADPH <-> NADP+ + Shikimate  (cytosol)
   Genes: WP_014546885.1

5. Shikimate kinase (SHKK), EC 2.7.1.71
   ATP + Shikimate -> ADP + H+ + Shikimate 5-phosphate  (cytosol)

6. 3-phosphoshikimate 1-carboxyvinyltransferase (PSCVT), EC 2.5.1.19
   Phosphoenolpyruvate + Shikimate 5-phosphate <-> 5-O-(1-Carboxyvinyl)-3-phosphoshikimate + Phosphate  (cytosol)
   Genes: WP_014546298.1 or WP_014547166.1

7. Chorismate synthase (CHORS), EC 4.2.3.5
   5-O-(1-Carboxyvinyl)-3-phosphoshikimate -> Chorismate + Phosphate  (cytosol)
   Genes: WP_014546173.1

8. Anthranilate synthase (ANS), EC 4.1.3.27
   Chorismate + L-Glutamine -> Anthranilate + L-Glutamate + H+ + Pyruvate  (cytosol)
   Genes: WP_012819981.1 or WP_012819982.1 or WP_012820020.1 or (WP_012819981.1 and WP_012820020.1)

9. Anthranilate phosphoribosyltransferase (ANPRT), EC 2.4.2.18
   Anthranilate + 5-Phospho-alpha-D-ribose 1-diphosphate -> Diphosphate + N-(5-Phospho-D-ribosyl)anthranilate  (cytosol)
   Genes: WP_012819981.1 or WP_012819982.1

10. Phosphoribosylanthranilate isomerase (irreversible) (PRAIi), EC 5.3.1.24
   N-(5-Phospho-D-ribosyl)anthranilate -> 1-(2-Carboxyphenylamino)-1-deoxy-D-ribulose 5-phosphate  (cytosol)
   Genes: WP_012820020.1

11. Indole-3-glycerol-phosphate synthase (IGPS), EC 4.1.1.48
   1-(2-Carboxyphenylamino)-1-deoxy-D-ribulose 5-phosphate + H+ -> C'-(3-Indolyl)-glycerol 3-phosphate + CO2 + H2O  (cytosol)
   Genes: WP_012820020.1

12. Tryptophan synthase (indoleglycerol phosphate) (TRPS1), EC 4.2.1.20
   C'-(3-Indolyl)-glycerol 3-phosphate + L-Serine -> Glyceraldehyde 3-phosphate + H2O + L-Tryptophan  (cytosol)
   Genes: WP_012820023.1 or (WP_012820023.1 and WP_012820024.1) or (WP_012820024.1 and WP_014545144.1)

13. Tryptophan synthase (indoleglycerol phosphate) (TRPS3), EC 4.2.1.20
   C'-(3-Indolyl)-glycerol 3-phosphate -> Glyceraldehyde 3-phosphate + Indole  (cytosol)
   Genes: WP_012820024.1

14. Tryptophan synthase (indole) (TRPS2), EC 4.2.1.20
   Indole + L-Serine -> H2O + L-Tryptophan  (cytosol)
   Genes: WP_012820023.1 or WP_014545144.1

15. Phenylalanine transaminase (PHETA1), EC 2.6.1.9
   2-Oxoglutarate + L-Phenylalanine <-> L-Glutamate + Phenylpyruvate  (cytosol)
   Genes: WP_012819960.1 or WP_014545410.1 or WP_014546478.1 or WP_014546919.1 or WP_014547038.1 or WP_015732265.1

16. Tyrosine transaminase (TYRTA), EC 2.6.1.1, 2.6.1.5, 2.6.1.57
   2-Oxoglutarate + L-Tyrosine <-> 3-(4-Hydroxyphenyl)pyruvate + L-Glutamate  (cytosol)
   Genes: WP_012819960.1 or WP_014545410.1 or WP_014546478.1 or WP_014546919.1 or WP_014547038.1 or WP_015732265.1

17. Indolepyruvate ferredoxin oxidoreductase (hydroxyphenylpyvurate) (IOR3b)
   3-(4-Hydroxyphenyl)pyruvate + CoA + Ferredoxin (oxidized form 4:2) <-> CO2 + H+ + 4 Hydroxyphenylacetyl CoA C29H42N7O18P3S + Ferredoxin (reduced form 4:2)  (cytosol)

18. Indolepyruvate ferredoxin oxidoreductase (phenylpyvurate) (IOR2b)
   CoA + Phenylpyruvate + Ferredoxin (oxidized form 4:2) <-> CO2 + H+ + Phenylacetyl-CoA + Ferredoxin (reduced form 4:2)  (cytosol)

19. Indolepyruvate ferredoxin oxidoreductase (IORb)
   CoA + Indolepyruvate + Ferredoxin (oxidized form 4:2) <-> CO2 + H+ + Ferredoxin (reduced form 4:2) + S-2-(indol-3-yl)acetyl-CoA  (cytosol)

20. Chorismate mutase (CHORM), EC 5.4.99.5
   Chorismate -> Prephenate  (cytosol)
   Genes: WP_014547164.1 or WP_015731766.1

21. Prephenate dehydrogenase (PPND), EC 1.3.1.12
   NAD+ + Prephenate -> 3-(4-Hydroxyphenyl)pyruvate + CO2 + NADH  (cytosol)
   Genes: WP_014547165.1

22. Prephenate dehydratase (PPNDH), EC 4.2.1.91
   H+ + Prephenate -> CO2 + H2O + Phenylpyruvate  (cytosol)
   Genes: WP_014547164.1 or WP_015731766.1

Genes: WP_012819981.1, WP_012819982.1, WP_012820020.1, WP_014547164.1, WP_015731766.1, WP_014546173.1, WP_014546884.1, WP_014546255.1, WP_012819960.1, WP_014545410.1, WP_014546478.1, WP_014546919.1, WP_014547038.1, WP_015732265.1, WP_014547165.1, WP_014546298.1, WP_014547166.1, WP_014546885.1, WP_012820023.1, WP_012820024.1, WP_014545144.1